Inositol phosphate metabolism in Lachnospiraceae nov ERR1022481
Subsystem of AGORA2 Lachnospiraceae nov ERR1022481, a genome-scale metabolic model of Lachnospiraceae nov ERR1022481, version 2.01. It holds 3 reactions and 1 gene.
Reactions are grouped by the subsystem they have in other AGORA2 strains.

1. Myo-Inositol 1-Phosphatase (MI1PP), EC 3.1.3.25
   Water + 1D-myo-inositol 1-phosphate(2-) => myo-inositol + hydrogenphosphate  (cytoplasm)
   Genes: ERR1022481.contigs.RAST.CDS.2869

2. Myo-Inositol 3-Phosphatase (MI3PP), EC 3.1.3.25
   Water + 1D-myo-inositol 3-phosphate(2-) => myo-inositol + hydrogenphosphate  (cytoplasm)
   Genes: ERR1022481.contigs.RAST.CDS.2869

3. Myo-Inositol 4-Phosphatase (MI4PP), EC 3.1.3.25
   Water + 1D-myo-inositol 4-phosphate(2-) => myo-inositol + hydrogenphosphate  (cytoplasm)
   Genes: ERR1022481.contigs.RAST.CDS.2869